Porphyrin and chlorophyll metabolism in Bacteroides luhongzhouii
Subsystem of 2650158.4 (emmamglass/ProbioticsAndWomensHealth), a genome-scale metabolic model of Bacteroides luhongzhouii. It holds 16 reactions and 23 genes.
The model file names no subsystems; reactions are grouped by the subsystem or pathway that their identifiers have in BiGG, VMH, KEGG or MetaCyc, so a group may be only a fragment of its pathway.
The model names genes by KEGG entries, such as paut:Pdca_14000. These are probably homologs, not this organism's own genes.

reaction | equation | compartment | EC | gene rule | PMID
rxn38539_c: Magnesium-protoporphyrin IX chelatase | Mg + Protoporphyrin + H2O + ATP <=> Mg-protoporphyrin IX + ADP + Phosphate + 3 H+ | cytosol | 6.6.1.1 | paut:Pdca_14000 or ksk:KSE_56400 or mka:MK0192 or syx:SynWH7803_0258 | -
rxn31104_c: Hydroxymethylbilane hydro-lyase(cyclizing) | Hydroxymethylbilane <=> UroporphyrinogenIII + H2O | cytosol | 4.2.1.75 | ial:IALB_0540 or bcae:A4V03_18465 | -
rxn27432_c: Uroporphyrinogen Iii Decarboxylase | 4 H+ + UroporphyrinogenIII => 4 CO2 + CoproporphyrinogenIII | cytosol | 4.1.1.37 | boa:Bovatus_00202 | -
rxn32318_c: Coproporphyrinogen-Iii:S-Adenosyl-L-Methionine Oxidoreductase(Decarboxylating) | CoproporphyrinogenIII + 2 S-Adenosyl-L-methionine <=> 2 L-Methionine + ProtoporphyrinogenIX + 2 5'-Deoxyadenosine + 2 CO2 | cytosol | 1.3.98.3, 1.3.99.22 | pet:PEIBARAKI_5567 or buy:D8S85_13420 or bxy:BXY_43630 or csr:Cspa_c34350 or dmt:DESME_10785 | -
rxn31826_c: Ferroxidase, Iron Ii:Oxygen Oxidoreductase | 4 Fe2+ + O2 + 4 H+ <=> 4 fe3 + 2 H2O | cytosol | 1.16.3.1 | pbor:BSF38_03864 or boa:Bovatus_03948 | -
rxn38087_c: CobT | Dimethylbenzimidazole + Nicotinate ribonucleotide <=> Niacin + alpha-Ribazole 5'-phosphate + H+ | cytosol | 2.4.2.21 | haxi:HAALTHF_42550n | -
rxn35415_c: RXN-10642 | UroporphyrinogenI + 4 H+ => CoproporphyrinogenI + 4 CO2 | cytosol | 4.1.1.37 | boa:Bovatus_00202 | -
rxn07587_c: S-Adenosyl-L-Methionine:Cobalt-Precorrin-5B (C1)-Methyltransferase | Cobalt-precorrin 5B + S-Adenosyl-L-methionine <=> Cobalt-precorrin 6 + S-Adenosyl-homocysteine + H+ | cytosol | 2.1.1.195 | fpa:FPR_29210 or pth:PTH_0951 or fpr:FP2_02770 | -
rxn03513_c: S-Adenosyl-L-methionine:precorrin-3B C17-methyltransferase | Precorrin 3B + S-Adenosyl-L-methionine <=> Precorrin 4 + S-Adenosyl-homocysteine + 2 H+ | cytosol | 2.1.1.131 | ful:C4N20_15045 | -
rxn04047_c: precorrin-3B C17-methyltransferase | Cobalt-precorrin 3 + S-Adenosyl-L-methionine <=> Cobalt-precorrin 4 + S-Adenosyl-homocysteine + H+ | cytosol | 2.1.1.131 | ful:C4N20_15045 | -
rxn15933_c: S-adenosyl-L-methionine:bacteriochlorophyllide-d C20-methyltransferase | Bacteriochlorophyllide d + S-Adenosyl-L-methionine <=> Bacteriochlorophyllide c + S-Adenosyl-homocysteine + H+ | cytosol | 2.1.1.- | prs:B9H02_11055 | -
rxn04160_c: Atp-Dependent Ferredoxin:Protochlorophyllide-A 7,8-Oxidoreductase | Protochlorophyllide + H2O + ATP + H+ <=> Chlorophyllide + ADP + Phosphate | cytosol | 1.18.-.-, 1.3.7.7 | hcv:FTV88_2641 | -
rxn05029_c: ATP:cobinamide Cobeta-adenosyltransferase | Cobinamide + ATP <=> Adenosyl cobinamide + Triphosphate | cytosol | 2.5.1.17 | bcae:A4V03_16525 | -
rxn03535_c: ATP:cob(I)yrinic acid-a,c-diamide Cobeta-adenosyltransferase | Cob(I)yrinate diamide + ATP <=> Adenosyl cobyrinate diamide + Triphosphate | cytosol | 2.5.1.17 | bcae:A4V03_16525 | -
rxn08194_c: Atp:Cob(I)Alamin Co-Beta-Adenosyltransferase | Cbl + ATP <=> Calomide + Triphosphate | cytosol | 2.5.1.17 | bcae:A4V03_16525 | -
rxn37661_c: Anaerobic Cobalt Chelatase | Co2+ + Sirohydrochlorin <=> Cobalt-precorrin 2 + 2 H+ | cytosol | 4.99.1.3 | kal:KALB_1452 | -

Genes: paut:Pdca_14000, ksk:KSE_56400, mka:MK0192, syx:SynWH7803_0258, pet:PEIBARAKI_5567, buy:D8S85_13420, bxy:BXY_43630, csr:Cspa_c34350, dmt:DESME_10785, ial:IALB_0540, bcae:A4V03_18465, pbor:BSF38_03864, boa:Bovatus_03948, haxi:HAALTHF_42550n, boa:Bovatus_00202, fpa:FPR_29210, pth:PTH_0951, fpr:FP2_02770, ful:C4N20_15045, prs:B9H02_11055, hcv:FTV88_2641, bcae:A4V03_16525, kal:KALB_1452